# Ribosome - Methanonatronarchaeum sp. AMET-Sl
KEGG pathway meae03010
Organism: Methanonatronarchaeum sp. AMET-Sl (Prokaryotes > Archaea > Methanobacteriota > Methanonatronarchaeum)
Genes are placed on KEGG's reference pathway by orthology. The organism may not use every step.
Class: Genetic Information Processing > Translation

Genes
  rpsB (QEN48_07375): 30S ribosomal protein S2 [K02967]
  QEN48_06930: 30S ribosomal protein S3 [K02982]
  QEN48_06820: 30S ribosomal protein S4 [K02986]
  QEN48_06860: 30S ribosomal protein S5 [K02988]
  QEN48_07125: 30S ribosomal protein S7 [K02992]
  QEN48_06885: 30S ribosomal protein S8 [K02994]
  QEN48_07310: 30S ribosomal protein S9 [K02996]
  rpsJ (QEN48_07110): 30S ribosomal protein S10 [K02946]
  QEN48_06815: 30S ribosomal protein S11 [K02948]
  QEN48_07130: 30S ribosomal protein S12 [K02950]
  QEN48_06825: 30S ribosomal protein S13 [K02952]
  QEN48_06890: 30S ribosomal protein S14 [K02954]
  QEN48_05640: 30S ribosomal protein S15 [K02956]
  QEN48_06915: 30S ribosomal protein S17 [K02961]
  QEN48_06940: 30S ribosomal protein S19 [K02965]
  QEN48_05620: 30S ribosomal protein S3ae [K02984]
  QEN48_06900: 30S ribosomal protein S4e [K02987]
  QEN48_07295: 30S ribosomal protein S6e [K02991]
  QEN48_00030: 30S ribosomal protein S8e [K02995]
  QEN48_04930: 30S ribosomal protein S17e [K02962]
  QEN48_04555: 30S ribosomal protein S19e [K02966]
  QEN48_05665: hypothetical protein [K02974]
  QEN48_06290: 30S ribosomal protein S27e [K02978]
  QEN48_05660: 30S ribosomal protein S27ae [K02977]
  QEN48_07335: 30S ribosomal protein S28e [K02979]
  QEN48_04120: 50S ribosomal protein L1 [K02863]
  QEN48_06945: 50S ribosomal protein L2 [K02886]
  QEN48_06960: 50S ribosomal protein L3 [K02906]
  QEN48_06895: 50S ribosomal protein L5 [K02931]
  QEN48_06880: 50S ribosomal protein L6 [K02933]
  QEN48_04125: 50S ribosomal protein L10 [K02864]
  QEN48_04115: 50S ribosomal protein L11 [K02867]
  rpl12p (QEN48_04130): 50S ribosomal protein P1 [K02869]
  QEN48_07315: 50S ribosomal protein L13 [K02871]
  QEN48_06910: 50S ribosomal protein L14 [K02874]
  QEN48_06850: uL15 family ribosomal protein [K02876]
  QEN48_06865: 50S ribosomal protein L18 [K02881]
  QEN48_06935: 50S ribosomal protein L22 [K02890]
  QEN48_06950: 50S ribosomal protein L23 [K02892]
  rplX (QEN48_06905): 50S ribosomal protein L24 [K02895]
  rpmC (QEN48_06925): 50S ribosomal protein L29 [K02904]
  QEN48_06855: 50S ribosomal protein L30 [K02907]
  rpl4p (QEN48_06955): 50S ribosomal protein L4 [K02930]
  rpl7ae (QEN48_07340): 50S ribosomal protein L7Ae [K02936]
  QEN48_05200: 50S ribosomal protein L16 [K02866]
  QEN48_07785: 50S ribosomal protein L15e [K02877]
  QEN48_07320: 50S ribosomal protein L18e [K02883]
  QEN48_06870: 50S ribosomal protein L19e [K02885]
  QEN48_04510: 50S ribosomal protein L21e [K02889]
  QEN48_07330: 50S ribosomal protein L24e [K02896]
  QEN48_07140: 50S ribosomal protein L30e [K02908]
  QEN48_04540: 50S ribosomal protein L31e [K02910]
  QEN48_06875: 50S ribosomal protein L32e [K02912]
  QEN48_06715: 50S ribosomal protein L37e [K02922]
  QEN48_05255: 50S ribosomal protein L37ae [K02921]
  QEN48_04545: 50S ribosomal protein L39e [K02924]
  QEN48_06285: 50S ribosomal protein L44e [K02929]
  rpl18a (QEN48_04530): 50S ribosomal protein L18Ae [K02944]
  QEN48_01565: 23S ribosomal RNA [K01980]
